Putrescine degradation in Zosterops borbonicus

Class: Amine and polyamine degradation. Proteins placed by automatic annotation (unreviewed entries).

Sub-pathway: N-acetylputrescine from putrescine
Step 1 of 1: diamine N-acetyltransferase (EC 2.3.1.57). Genes: HGM15179_010673 (A0A8K1D4V3)
  an alkane-alpha,omega-diamine + acetyl-CoA = an N-acetylalkane-alpha,omega-diamine + CoA + H(+) [RHEA:11116]
  spermine + acetyl-CoA = N(1)-acetylspermine + CoA + H(+) [RHEA:33099]
  spermidine + acetyl-CoA = N(1)-acetylspermidine + CoA + H(+) [RHEA:28150]
